# Martinezella rhizogenes C16/80

Carbohydrate-active enzymes of this genome, by CAZy family (locus or protein name [GenBank protein]).
Taxonomy ID: 359
Lineage: cellular organisms; Bacteria; Pseudomonadati; Pseudomonadota; Alphaproteobacteria; Hyphomicrobiales; Rhizobiaceae; Martinezella
Glycoside Hydrolases (GH) in 62 proteins; GlycosylTransferases (GT) in 81 proteins; Carbohydrate Esterases (CE) in 4 proteins; Carbohydrate-Binding Modules (CBM) in 6 proteins

GH1 (2): G6L54_012650 [WEO63937.1]; G6L54_023495 [WEO69185.1]
GH2 (4): G6L54_027780 [WEO67560.1]; G6L54_007720 [WEO66642.1]; G6L54_029965 [WEO67955.1]; G6L54_015470 [WEO64456.1]
GH3 (5): G6L54_022570 [WEO69012.1]; G6L54_005800 (NagZ) [WEO66292.1]; G6L54_023480 [WEO69182.1]; G6L54_028920 [WEO67775.1]; G6L54_028580 [WEO67712.1]
GH4 (2): G6L54_027745 [WEO67553.1]; G6L54_027770 [WEO67558.1]
GH5 (3): G6L54_015870 [WEO64532.1]; G6L54_023680 [WEO69219.1]; G6L54_018430 [WEO67201.1]
GH8 (1): G6L54_032220 [WEO68389.1]
GH13 (2): G6L54_001305 [WEO65445.1]; G6L54_010190 [WEO63468.1]
GH16 (5): G6L54_027055 [WEO67426.1]; G6L54_025065 [WEO69480.1]; G6L54_021470 [WEO68804.1]; G6L54_020030 [WEO68536.1]; G6L54_027875 [WEO67578.1]
GH20 (1): G6L54_018510 [WEO65005.1]
GH23 (6): G6L54_034585 [WEO70165.1]; G6L54_003700 [WEO65897.1]; G6L54_009145 [WEO66906.1]; G6L54_025385 [WEO69542.1]; G6L54_019065 [WEO65106.1]; G6L54_009120 [WEO66902.1]
GH25 (3): G6L54_002235 [WEO65619.1]; G6L54_021950 [WEO68898.1]; G6L54_009165 [WEO66909.1]
GH26 (1): G6L54_021440 [WEO68799.1]
GH29 (1): G6L54_031620 (fragment) [WEO69757.1]
GH33 (1): G6L54_024795 [WEO69426.1]
GH36 (1): G6L54_030575 [WEO68073.1]
GH38 (1): G6L54_030030 [WEO67967.1]
GH42 (2): G6L54_025760 [WEO69612.1]; G6L54_030565 [WEO68071.1]
GH43+CBM91 (1): G6L54_007700 [WEO66638.1]
GH51 (1): G6L54_027420 [WEO67493.1]
GH63 (1): G6L54_028630 [WEO67722.1]
GH78 (1): G6L54_014790 [WEO64330.1]
GH94 (1): G6L54_029970 [WEO67956.1]
GH102 (1): G6L54_016725 [WEO64682.1]
GH103 (4): G6L54_017570 [WEO64833.1]; G6L54_016560 [WEO64650.1]; G6L54_009170 [WEO66910.1]; G6L54_012260 [WEO63863.1]
GH127 (1): G6L54_025455 [WEO69555.1]
GH144 (1): G6L54_014980 [WEO64365.1]
GH154 (1): G6L54_015405 [WEO64446.1]
GHnc (4): G6L54_001195 [WEO67221.1]; G6L54_016120 [WEO67178.1]; G6L54_032675 [WEO69883.1]; G6L54_015415 [WEO64448.1]
GT1 (3): G6L54_027715 [WEO67547.1]; G6L54_025480 [WEO69559.1]; G6L54_027705 [WEO67545.1]
GT2 (20): G6L54_027890 [WEO67581.1]; G6L54_021425 [WEO68796.1]; G6L54_003525 [WEO65867.1]; G6L54_030465 [WEO68051.1]; G6L54_027885 [WEO67580.1]; G6L54_021485 [WEO68807.1]; G6L54_032210 (BcsA) [WEO68387.1]; G6L54_027845 [WEO67572.1]; G6L54_027855 [WEO67574.1]; G6L54_027080 [WEO67431.1]; G6L54_004665 [WEO66080.1]; G6L54_018695 [WEO65038.1]; G6L54_026795 [WEO67376.1]; G6L54_027895 [WEO67582.1]; G6L54_025840 [WEO69628.1]; G6L54_027245 [WEO69720.1]; G6L54_021210 [WEO68761.1]; G6L54_015015 [WEO64371.1]; G6L54_026790 [WEO67375.1]; G6L54_008730 [WEO66829.1]
GT2+GT4 (1): G6L54_016270 [WEO64599.1]
GT4 (16): G6L54_031570 [WEO68265.1]; G6L54_004480 [WEO66045.1]; G6L54_026090 [WEO67241.1]; G6L54_027710 [WEO67546.1]; G6L54_004495 [WEO66048.1]; G6L54_015010 [WEO64370.1]; G6L54_016210 [WEO64587.1]; G6L54_027115 [WEO69718.1]; G6L54_027655 [WEO67537.1]; G6L54_009635 [WEO66998.1]; G6L54_027050 [WEO67425.1]; G6L54_008920 [WEO66863.1]; G6L54_026130 [WEO67249.1]; G6L54_016240 [WEO64593.1]; G6L54_027060 [WEO67427.1]; G6L54_010225 [WEO63475.1]
GT4+GT4 (2): G6L54_016215 [WEO64588.1]; G6L54_026165 [WEO67256.1]
GT4+GTnc (1): G6L54_027090 [WEO67433.1]
GT5 (1): G6L54_012420 (GlgA) [WEO63892.1]
GT8 (1): G6L54_011740 [WEO67130.1]
GT19 (1): G6L54_006280 (LpxB) [WEO66376.1]
GT20 (1): G6L54_019420 (OtsA) [WEO65176.1]
GT25 (3): G6L54_011650 [WEO63747.1]; G6L54_018445 [WEO64992.1]; G6L54_012155 [WEO63842.1]
GT26 (1): G6L54_001270 [WEO65438.1]
GT28 (1): G6L54_009060 (MurG) [WEO66891.1]
GT30 (1): G6L54_001885 (WaaA) [WEO65555.1]
GT35 (1): G6L54_012405 [WEO63889.1]
GT41 (2): G6L54_019590 [WEO68450.1]; G6L54_001140 [WEO67220.1]
GT45 (1): G6L54_008345 [WEO66759.1]
GT51 (5): G6L54_015685 (MtgA) [WEO67170.1]; G6L54_018640 (PbpC) [WEO65027.1]; G6L54_017710 [WEO67195.1]; G6L54_005065 [WEO66156.1]; G6L54_003320 [WEO65829.1]
GT70 (1): G6L54_009375 [WEO66951.1]
GT73 (1): G6L54_009645 [WEO67000.1]
GT83 (2): G6L54_021545 [WEO68819.1]; G6L54_003520 [WEO65866.1]
GT84+GH189+GH94 (1): G6L54_015815 [WEO64521.1]
GT92 (1): G6L54_011605 [WEO63739.1]
GT107 (1): G6L54_008670 [WEO67110.1]
GT107+GT107 (1): G6L54_026125 [WEO67248.1]
GT119 (1): G6L54_009065 (FtsW) [WEO66892.1]
GT121 (1): G6L54_016060 [WEO64564.1]
GT140 (1): G6L54_016285 (fragment) [WEO64602.1]
GTnc (6): G6L54_021530 [WEO68816.1]; G6L54_009640 [WEO66999.1]; G6L54_022295 [WEO68958.1]; G6L54_027880 [WEO67579.1]; G6L54_008350 [WEO66760.1]; G6L54_002025 [WEO65578.1]
CE4 (2): G6L54_010400 (PuuE) [WEO63510.1]; G6L54_004115 [WEO65979.1]
CE9 (1): G6L54_015560 (NagA) [WEO64473.1]
CE11 (1): G6L54_009015 (LpxC) [WEO66882.1]
CBM48+GH13 (2): G6L54_012430 (GlgX) [WEO63894.1]; G6L54_012410 (GlgB) [WEO63890.1]
CBM50 (2): G6L54_012220 [WEO63855.1]; G6L54_003870 [WEO65931.1]
CBM50+CBM50 (1): G6L54_005845 [WEO66301.1]